Notch signaling pathway - Culex quinquefasciatus (southern house mosquito)
KEGG pathway cqu04330
Organism: Culex quinquefasciatus (southern house mosquito) (Eukaryotes > Animals > Insects > Diptera)
Derived from the reference map by orthology, which does not show that the pathway is active here.
Class: Environmental Information Processing > Signal transduction

[Interactions and regulation (reference wiring, genes placed by orthology)]
* CpipJ_CPIJ005540 [EP300]/CpipJ_CPIJ007462 [PCAF] activates CpipJ_CPIJ004183 [RBPSUH].
* CpipJ_CPIJ004183 [RBPSUH] binds CpipJ_CPIJ008316 [SNW1].
* CpipJ_CPIJ004183 [RBPSUH] induces expression of CpipJ_CPIJ017595 [HEY].
* CpipJ_CPIJ003108 [SPEN] inhibits CpipJ_CPIJ004183 [RBPSUH].
* The complex of CpipJ_CPIJ006836 [HDAC1_2]/CpipJ_CPIJ019172 [HDAC1_2] + CpipJ_CPIJ006365 [CTBP] + CpipJ_CPIJ005381 [HAIRLESS] inhibits CpipJ_CPIJ004183 [RBPSUH].
* The complex of CpipJ_CPIJ006836 [HDAC1_2]/CpipJ_CPIJ019172 [HDAC1_2] + CpipJ_CPIJ009226 [GRO]/CpipJ_CPIJ010204 [GRO] + CpipJ_CPIJ005381 [HAIRLESS] inhibits CpipJ_CPIJ004183 [RBPSUH].
* The complex of CpipJ_CPIJ006836 [HDAC1_2]/CpipJ_CPIJ019172 [HDAC1_2] + CpipJ_CPIJ010883 [CIR] inhibits CpipJ_CPIJ004183 [RBPSUH].
* CpipJ_CPIJ003191 [ATXN1] inhibits CpipJ_CPIJ004183 [RBPSUH].

[Genes]
* CpipJ_CPIJ009613: serrate protein [K06052]
* CpipJ_CPIJ010821: beta-1,3-N-acetylglucosaminyl transferase radical fringe [K05948; EC 2.4.1.222]
* CpipJ_CPIJ010824: conserved hypothetical protein [K05948; EC 2.4.1.222]
* CpipJ_CPIJ004183: recombining binding protein suppressor of hairless [K06053]
* CpipJ_CPIJ017595: bHLH protein Hesr-1/Hey1 [K09091]
* CpipJ_CPIJ016589: segment polarity protein dishevelled [K02353]
* CpipJ_CPIJ004690: numb protein [K06057]
* CpipJ_CPIJ010182: conserved hypothetical protein [K06058; EC 2.3.2.27]
* CpipJ_CPIJ005931: ADAM 17 [K06059; EC 3.4.24.86]
* CpipJ_CPIJ009724: presenilin sel-12 [K04505; EC 3.4.23.-]
* CpipJ_CPIJ016581: presenilin enhancer [K06170]
* CpipJ_CPIJ001617: nicastrin [K06171]
* CpipJ_CPIJ000890: gamma-secretase subunit Aph-1 [K06172]
* CpipJ_CPIJ005540: conserved hypothetical protein [K04498; EC 2.3.1.48]
* CpipJ_CPIJ007462: histone acetyltransferase PCAF [K06062; EC 2.3.1.48]
* CpipJ_CPIJ008316: puff-specific protein Bx42 [K06063]
* CpipJ_CPIJ005381: conserved hypothetical protein [K06064]
* CpipJ_CPIJ006365: conserved hypothetical protein [K04496; EC 1.1.1.428]
* CpipJ_CPIJ009226: groucho protein [K04497]
* CpipJ_CPIJ010204: groucho protein [K04497]
* CpipJ_CPIJ010883: conserved hypothetical protein [K06066]
* CpipJ_CPIJ003108: conserved hypothetical protein [K25100]
* CpipJ_CPIJ006836: histone deacetylase Rpd3 [K06067; EC 3.5.1.98]
* CpipJ_CPIJ019172: histone deacetylase [K06067; EC 3.5.1.98]
* CpipJ_CPIJ003191: conserved hypothetical protein [K23616]
